# Viral life cycle - HIV-1 - Acinetobacter pittii
KEGG pathway acc03250
Organism: Acinetobacter pittii (Prokaryotes > Bacteria > other Gammaproteobacteria > Acinetobacter)
Derived from the reference map by orthology, which does not show that the pathway is active here.
Class: Genetic Information Processing > Information processing in viruses

[Genes]
  ppiA (BDGL_002396): peptidyl-prolyl cis-trans isomerase [K03767; EC 5.2.1.8]
